One subsystem of model_VN_M9_vio-o2 (27410/group-assignment-2021-group_1_vibrio_natriegens_2021), a genome-scale metabolic model of Vibrio natriegens NBRC 15636 = ATCC 14048 = DSM 759: 32 reactions and 28 genes.
The model file names no subsystems; reactions are grouped by the subsystem or pathway that their identifiers have in BiGG, VMH, KEGG or MetaCyc, so a group may be only a fragment of its pathway.

1. Murein D,D-endopeptidase (murein3px4p) (periplasm)
   H2O + Two disacharide linked murein units, tripeptide crosslinked tetrapeptide (A2pm->D-ala) (middle of chain) → Two linked disacharide tetrapeptide and tripeptide murein units (uncrosslinked, middle of chain)  (periplasm)
   Genes: WP_014232896.1 or WP_020333626.1

2. Murein lytic transglycosylase (murein4p3p) (periplasm)
   Two linked disacharide tetrapeptide and tripeptide murein units (uncrosslinked, middle of chain) → N-Acetyl-D-glucosamine(anhydrous)N-Acetylmuramyl-tripeptide + N-Acetyl-D-glucosamine(anhydrous)N-Acetylmuramyl-tetrapeptide  (periplasm)
   Genes: WP_014231178.1 or WP_020333689.1 or WP_020334006.1 or WP_020334308.1 or WP_020335131.1 or WP_020335938.1

3. N-Acetyl-D-glucosamine(anhydrous)N-Acetylmuramyl-tripeptide amidase (periplasm)
   N-Acetyl-D-glucosamine(anhydrous)N-Acetylmuramyl-tripeptide + H2O → L-alanine-D-glutamate-meso-2,6-diaminoheptanedioate + N-Acetyl-D-glucosamine(anhydrous)N-Acetylmuramic acid  (periplasm)
   Genes: WP_020336184.1

4. Tripeptide (LalaDgluMdap) transport via ABC system (periplasm)
   ATP [cytosol] + H2O [cytosol] + L-alanine-D-glutamate-meso-2,6-diaminoheptanedioate [periplasm] → L-alanine-D-glutamate-meso-2,6-diaminoheptanedioate [cytosol] + ADP [cytosol] + H+ [cytosol] + Phosphate [cytosol]
   Genes: (WP_014232524.1 and WP_020335663.1 and WP_174522159.1) or (WP_014232524.1 and WP_020335663.1 and WP_024372818.1 and WP_174522159.1)

5. L-alanyl-gamma-D-glutamyl-meso-diaminopimelate hydrolase
   L-alanine-D-glutamate-meso-2,6-diaminoheptanedioate + H2O → Meso-2,6-Diaminoheptanedioate + L-alanine-D-glutamate  (cytosol)
   Genes: WP_024372622.1

6. L-alanyl-gamma-glutamate epimerase, EC 5.1.1.20
   L-alanine-D-glutamate ⇌ L-alanine-L-glutamate  (cytosol)
   Genes: WP_020335356.1

7. L-alanyl-gamma-L-glutamate peptidase, EC 3.4.13.18
   L-alanine-L-glutamate + H2O → L-Alanine + L-Glutamate  (cytosol)
   Genes: WP_020333696.1

8. UDP-N-acetylmuramate:L-alanyl-gamma-D-glutamyl-meso-diaminopimelate ligase
   L-alanine-D-glutamate-meso-2,6-diaminoheptanedioate + ATP + UDP-N-acetylmuramate → ADP + H+ + Phosphate + UDP-N-acetylmuramoyl-L-alanyl-D-gamma-glutamyl-meso-2,6-diaminopimelate  (cytosol)
   Genes: WP_020335826.1

9. GlcNAc-anhMurNAc transport in via proton symport (periplasm)
   N-Acetyl-D-glucosamine(anhydrous)N-Acetylmuramic acid [periplasm] + H+ [periplasm] → N-Acetyl-D-glucosamine(anhydrous)N-Acetylmuramic acid [cytosol] + H+ [cytosol]
   Genes: WP_014232799.1

10. N-Acetyl-D-glucosamine(anhydrous)N-Acetylmuramyl beta -1,4-N-acetylglucosaminidase
   N-Acetyl-D-glucosamine(anhydrous)N-Acetylmuramic acid + H2O → N-Acetyl-D-glucosamine + 1,6-anhydrous-N-Acetylmuramate  (cytosol)
   Genes: WP_020335935.1

11. N-acetylglucosamine kinase, EC 2.7.1.59
   N-Acetyl-D-glucosamine + ATP → N-Acetyl-D-glucosamine 6-phosphate + ADP + H+  (cytosol)
   Genes: WP_014231796.1

12. 1,6-anhydrous-N-Acetylmuramate kinase
   1,6-anhydrous-N-Acetylmuramate + ATP + H2O → N-acetylmuramate 6-phosphate + ADP + H+  (cytosol)
   Genes: WP_020335934.1

13. GlcNAc-anhMurNAc tripeptide transport in via proton symport (periplasm)
   N-Acetyl-D-glucosamine(anhydrous)N-Acetylmuramyl-tripeptide [periplasm] + H+ [periplasm] → N-Acetyl-D-glucosamine(anhydrous)N-Acetylmuramyl-tripeptide [cytosol] + H+ [cytosol]
   Genes: WP_014232799.1

14. N-Acetyl-D-glucosamine(anhydrous)N-Acetylmuramyl-tripeptide amidase
   N-Acetyl-D-glucosamine(anhydrous)N-Acetylmuramyl-tripeptide + H2O → L-alanine-D-glutamate-meso-2,6-diaminoheptanedioate + N-Acetyl-D-glucosamine(anhydrous)N-Acetylmuramic acid  (cytosol)
   Genes: WP_020333945.1

15. N-Acetyl-D-glucosamine(anhydrous)N-Acetylmuramyl-tripeptide beta -1,4-N-acetylglucosaminidase
   N-Acetyl-D-glucosamine(anhydrous)N-Acetylmuramyl-tripeptide + H2O → N-Acetyl-D-glucosamine + 1,6-anhydrous-N-Acetylmuramyl-tripeptide  (cytosol)
   Genes: WP_020335935.1

16. Anhydrous-N-Acetylmuramyl-tripeptide amidase
   1,6-anhydrous-N-Acetylmuramyl-tripeptide + H2O → L-alanine-D-glutamate-meso-2,6-diaminoheptanedioate + 1,6-anhydrous-N-Acetylmuramate  (cytosol)
   Genes: WP_020333945.1

17. N-Acetyl-D-glucosamine(anhydrous)N-Acetylmuramyl-tetrapeptide amidase (periplasm)
   N-Acetyl-D-glucosamine(anhydrous)N-Acetylmuramyl-tetrapeptide + H2O → L-alanine-D-glutamate-meso-2,6-diaminoheptanedioate-D-alanine + N-Acetyl-D-glucosamine(anhydrous)N-Acetylmuramic acid  (periplasm)
   Genes: WP_020336184.1

18. Tetrapeptide (LalaDgluMdapDala) transport via ABC system (periplasm)
   ATP [cytosol] + H2O [cytosol] + L-alanine-D-glutamate-meso-2,6-diaminoheptanedioate-D-alanine [periplasm] → L-alanine-D-glutamate-meso-2,6-diaminoheptanedioate-D-alanine [cytosol] + ADP [cytosol] + H+ [cytosol] + Phosphate [cytosol]
   Genes: (WP_014232524.1 and WP_020335663.1 and WP_174522159.1) or (WP_014232524.1 and WP_020335663.1 and WP_024372818.1 and WP_174522159.1)

19. UDP-N-acetylmuramate:L-alanyl-gamma-D-glutamyl-meso-diaminopimelate-D-alanine ligase
   L-alanine-D-glutamate-meso-2,6-diaminoheptanedioate-D-alanine + ATP + UDP-N-acetylmuramate → ADP + H+ + Phosphate + UDP-N-acetylmuramoyl-L-alanyl-D-gamma-glutamyl-meso-2,6-diaminopimelate-D-alanine  (cytosol)
   Genes: WP_020335826.1

20. UDP-N-acetylmuramoyl-L-alanyl-D-gamma-glutamyl-meso-2,6-diaminopimelate-D-alanine L,D-carboxypeptidase
   H2O + UDP-N-acetylmuramoyl-L-alanyl-D-gamma-glutamyl-meso-2,6-diaminopimelate-D-alanine → D-Alanine + UDP-N-acetylmuramoyl-L-alanyl-D-gamma-glutamyl-meso-2,6-diaminopimelate  (cytosol)

21. GlcNAc-anhMurNAc tetrapeptide transport in via proton symport (periplasm)
   N-Acetyl-D-glucosamine(anhydrous)N-Acetylmuramyl-tetrapeptide [periplasm] + H+ [periplasm] → N-Acetyl-D-glucosamine(anhydrous)N-Acetylmuramyl-tetrapeptide [cytosol] + H+ [cytosol]
   Genes: WP_014232799.1

22. N-Acetyl-D-glucosamine(anhydrous)N-Acetylmuramyl-tetrapeptide amidase
   N-Acetyl-D-glucosamine(anhydrous)N-Acetylmuramyl-tetrapeptide + H2O → L-alanine-D-glutamate-meso-2,6-diaminoheptanedioate-D-alanine + N-Acetyl-D-glucosamine(anhydrous)N-Acetylmuramic acid  (cytosol)
   Genes: WP_020333945.1

23. N-Acetyl-D-glucosamine(anhydrous)N-Acetylmuramyl-tetrapeptide beta -1,4-N-acetylglucosaminidase
   N-Acetyl-D-glucosamine(anhydrous)N-Acetylmuramyl-tetrapeptide + H2O → N-Acetyl-D-glucosamine + 1,6-anhydrous-N-Acetylmuramyl-tetrapeptide  (cytosol)
   Genes: WP_020335935.1

24. Anhydrous-N-Acetylmuramyl-tetrapeptide amidase
   1,6-anhydrous-N-Acetylmuramyl-tetrapeptide + H2O → L-alanine-D-glutamate-meso-2,6-diaminoheptanedioate-D-alanine + 1,6-anhydrous-N-Acetylmuramate  (cytosol)
   Genes: WP_020333945.1

25. Murein D,D-endopeptidase (murein5px4p) (periplasm)
   H2O + Two disacharide linked murein units, pentapeptide crosslinked tetrapeptide (A2pm->D-ala) (middle of chain) → Two linked disacharide pentapeptide and tetrapeptide murein units (uncrosslinked, middle of chain)  (periplasm)
   Genes: WP_014232896.1 or WP_020333626.1

26. Murein D,D-endopeptidase (murein4px4px4p) (periplasm)
   H2O + Three disacharide linked murein units (tetrapeptide crosslinked tetrapeptide (A2pm->D-ala) & tetrapeptide corsslinked tetrapeptide (A2pm->D-ala)) (middle of chain) → Three disacharide linked murein units (tetrapeptide crosslinked tetrapeptide (A2pm->D-ala), one uncrosslinked tetrapaptide) (middle of chain)  (periplasm)
   Genes: WP_014232896.1 or WP_020333626.1

27. Murein lytic transglycosylase (murein4px4p4p) (periplasm)
   Three disacharide linked murein units (tetrapeptide crosslinked tetrapeptide (A2pm->D-ala), one uncrosslinked tetrapaptide) (middle of chain) → N-Acetyl-D-glucosamine(anhydrous)N-Acetylmuramyl-tetrapeptide + Two disacharide linked murein units, tetrapeptide corsslinked tetrapeptide (A2pm->D-ala) (middle of chain)  (periplasm)
   Genes: WP_014231178.1 or WP_020333689.1 or WP_020334006.1 or WP_020334308.1 or WP_020335131.1 or WP_020335938.1

28. Murein D,D-endopeptidase (murein4px4p) (periplasm)
   H2O + Two disacharide linked murein units, tetrapeptide corsslinked tetrapeptide (A2pm->D-ala) (middle of chain) → Two linked disacharide tetrapeptide murein units (uncrosslinked, middle of chain)  (periplasm)
   Genes: WP_014232896.1 or WP_020333626.1

29. Murein lytic transglycosylase (murein4p4p) (periplasm)
   Two linked disacharide tetrapeptide murein units (uncrosslinked, middle of chain) → 2 N-Acetyl-D-glucosamine(anhydrous)N-Acetylmuramyl-tetrapeptide  (periplasm)
   Genes: WP_014231178.1 or WP_020333689.1 or WP_020334006.1 or WP_020334308.1 or WP_020335131.1 or WP_020335938.1

30. Murein L,D-endopeptidase (murein3px3p) (periplasm)
   H2O + Two disacharide linked murein units, tripeptide crosslinked tripeptide (A2pm->A2pm) (middle of chain) → Two linked disacharide tripeptide murein units (uncrosslinked, middle of chain)  (periplasm)
   Genes: WP_014234659.1 or WP_020333955.1 or WP_020334547.1 or WP_020334903.1 or WP_024372916.1 or WP_031779273.1

31. Murein lytic transglycosylase (murein3p3p) (periplasm)
   Two linked disacharide tripeptide murein units (uncrosslinked, middle of chain) → 2 N-Acetyl-D-glucosamine(anhydrous)N-Acetylmuramyl-tripeptide  (periplasm)
   Genes: WP_014231178.1 or WP_020333689.1 or WP_020334006.1 or WP_020334308.1 or WP_020335131.1 or WP_020335938.1

32. Murein L,D-endopeptidase (murein5px3p) (periplasm)
   H2O + Two disacharide linked murein units, pentapeptide corsslinked tripeptide (A2pm->A2pm) (middle of chain) → Two linked disacharide pentapeptide and tripeptide murein units (uncrosslinked, middle of chain)  (periplasm)
   Genes: WP_014234659.1 or WP_020333955.1 or WP_020334547.1 or WP_020334903.1 or WP_024372916.1 or WP_031779273.1

Genes: WP_014232524.1, WP_020335663.1, WP_174522159.1, WP_024372818.1, WP_014231796.1, WP_020333945.1, WP_020336184.1, WP_020335935.1, WP_014232799.1, WP_020335356.1, WP_020335934.1, WP_024372622.1, WP_020333696.1, WP_014232896.1, WP_020333626.1, WP_014234659.1, WP_020333955.1, WP_020334547.1, WP_020334903.1, WP_024372916.1, WP_031779273.1, WP_014231178.1, WP_020333689.1, WP_020334006.1, WP_020334308.1, WP_020335131.1, WP_020335938.1, WP_020335826.1

Subsystem: Murein Recycling